Fatty acid reduction for biolumincescence in Mixta theicola

Class: Lipid metabolism. Proteins placed by automatic annotation (unreviewed entries).

Member: long-chain-fatty-acyl-CoA reductase (EC 1.2.1.50). Genes: COO59_01385 (A0A2K1QEN5)
  a long-chain fatty aldehyde + NADP(+) + CoA = a long-chain fatty acyl-CoA + NADPH + H(+) [RHEA:15437]
